Pathway: Peroxisome - Kaistella flava (ex Peng et al. 2021)
KEGG pathway kfa04146
Organism: Kaistella flava (ex Peng et al. 2021) (Prokaryotes > Bacteria > Bacteroidota > Kaistella)
Derived from the reference map by orthology, which does not show that the pathway is active here.
Only part of this genome's gene assignments is listed here.
Class: Cellular Processes > Transport and catabolism

Peroxisomes are essential organelles that play a key role in redox signalling and lipid homeostasis. They contribute to many crucial metabolic processes such as fatty acid oxidation, biosynthesis of ether lipids and free radical detoxification. The biogenesis of peroxisomes starts with the early peroxins PEX3, PEX16 and PEX19 and proceeds via several steps. The import of membrane proteins into peroxisomes needs PEX19 for recognition, targeting and insertion via docking at PEX3. Matrix proteins in the cytosol are recognized by peroxisomal targeting signals (PTS) and transported to the docking complex at the peroxisomal membrane. Peroxisomes' deficiencies lead to severe and often fatal inherited peroxisomal disorders (PD). PDs are usually classified in two groups. The first group is disorders of peroxisome biogenesis which include Zellweger syndrome, and the second group is single peroxisomal enzyme deficiencies.

Genes:
- Q73A0000_04460: NADP-dependent isocitrate dehydrogenase [K00031; EC 1.1.1.42]
- Q73A0000_04490: mevalonate kinase [K00869; EC 2.7.1.36]
- Q73A0000_13265: hydroxymethylglutaryl-CoA lyase [K01640; EC 4.1.3.4]
- Q73A0000_03795: long-chain fatty acid--CoA ligase [K01897; EC 6.2.1.3]
- Q73A0000_15860: long-chain fatty acid--CoA ligase [K01897; EC 6.2.1.3]
- Q73A0000_08320: catalase [K03781; EC 1.11.1.6]
- Q73A0000_13560: catalase [K03781; EC 1.11.1.6]
- Q73A0000_15510: catalase [K03781; EC 1.11.1.6]
- Q73A0000_11490: superoxide dismutase [K04564; EC 1.15.1.1]
- Q73A0000_12655: superoxide dismutase family protein [K04565; EC 1.15.1.1]
